# Photosynthesis > photophosphorylation > photosystem II > photosynthetic acclimation > regulatory phosphorylation

Organism: Brachypodium distachyon
Source: MapMan bin assignment (PLAZA 5.0)

Photosynthesis > photophosphorylation > photosystem II > photosynthetic acclimation > regulatory phosphorylation > protein kinase (STN7) (1):
- LOC100841525 (serine/threonine-protein kinase STN7, chloroplastic)

Photosynthesis > photophosphorylation > photosystem II > photosynthetic acclimation > regulatory phosphorylation > protein kinase (STN8) (1):
- LOC100839499 (serine/threonine-protein kinase STN8, chloroplastic)

Photosynthesis > photophosphorylation > photosystem II > photosynthetic acclimation > regulatory phosphorylation > phosphatase (PPH1/TAP38) (1):
LOC100825920

Photosynthesis > photophosphorylation > photosystem II > photosynthetic acclimation > regulatory phosphorylation > phosphatase (PBCP) (1):
- LOC100840921 (probable protein phosphatase 2C 1)

Identifier: 1.1.1.5.1
Parent bin: Photosynthesis > photophosphorylation > photosystem II > photosynthetic acclimation
Child terms with annotated genes: Photosynthesis > photophosphorylation > photosystem II > photosynthetic acclimation > regulatory phosphorylation > protein kinase (STN7) (1); Photosynthesis > photophosphorylation > photosystem II > photosynthetic acclimation > regulatory phosphorylation > protein kinase (STN8) (1); Photosynthesis > photophosphorylation > photosystem II > photosynthetic acclimation > regulatory phosphorylation > phosphatase (PPH1/TAP38) (1); Photosynthesis > photophosphorylation > photosystem II > photosynthetic acclimation > regulatory phosphorylation > phosphatase (PBCP) (1)
